Lanosterol biosynthesis in Arenaria interpres

Class: Terpene metabolism. Proteins placed by automatic annotation (unreviewed entries).

Sub-pathway: lanosterol from farnesyl diphosphate
Step 1 of 3: squalene synthase (EC 2.5.1.21). Genes: Fdft1 (AREINT_R06910, A0A7L0HCF7)
  2 (2E,6E)-farnesyl diphosphate + NADH + H(+) = squalene + 2 diphosphate + NAD(+) [RHEA:32299]
  2 (2E,6E)-farnesyl diphosphate + NADPH + H(+) = squalene + 2 diphosphate + NADP(+) [RHEA:32295]
  presqualene diphosphate + NADH + H(+) = squalene + diphosphate + NAD(+) [RHEA:22228]
  2 (2E,6E)-farnesyl diphosphate = presqualene diphosphate + diphosphate [RHEA:22672]
  presqualene diphosphate + NADPH + H(+) = squalene + diphosphate + NADP(+) [RHEA:22232]
Step 2 of 3: squalene monooxygenase (EC 1.14.14.17). Genes: Sqle (AREINT_R10806, A0A7L0IB75)
  squalene + reduced [NADPH--hemoprotein reductase] + O2 = (S)-2,3-epoxysqualene + oxidized [NADPH--hemoprotein reductase] + H2O + H(+) [RHEA:25282]
